Cebpe
Organism: Rattus norvegicus (translated from human by orthology)
Identifier: P56261
Protein name: CCAAT/enhancer-binding protein epsilon

Regulation collected from pathway and interaction resources:
Mapk8 acts on Cebpe [NetworKIN, PhosphoSite, phosphoELM; PMID 17570479]
Rara acts on Cebpe [SPIKE; PMID 10330422]
Signalling regulators without a cited paper, each acts on Cebpe: A6KRD4, D4A5V8, Mapk1, Mapk15, Mapk3, Mapk6, Mapk7, Nlk, Nlkl1 [PhosphoSite, phosphoELM]
Rara induces transcription of Cebpe [ExTRI, GEREDB, KEGG, NTNU.Curated, PAZAR, TFactS, DoRothEA confidence A; PMID 12032776, 14576045]
Cux1 induces transcription of Cebpe [Pavlidis2021; PMID 18765732]
Rxra induces transcription of Cebpe [TFactS; PMID 14576045]
Phosphorylation at Thr74 by Mapk8 [KEA, PhosphoSite, phosphoELM; PMID 17570479]; Mapk3 [PhosphoSite, phosphoELM]; Mapk1 [PhosphoSite, phosphoELM]; Mapk6 [PhosphoSite, phosphoELM]; A6KRD4 [PhosphoSite, phosphoELM]; Mapk7 [PhosphoSite, phosphoELM]; Mapk15 [PhosphoSite, phosphoELM]; D4A5V8 [PhosphoSite, phosphoELM]; Nlk [PhosphoSite, phosphoELM]; Nlkl1 [PhosphoSite, phosphoELM]
Binding partners, no direction known: A0A8I6AJT7 [HPRD, InnateDB, Lit-BM-17; PMID 15588942]; Batf3 [HPRD, SPIKE; PMID 12805554]; Cebpd [HPRD, InnateDB; PMID 15588942]; Ddit3 [HINT, HPRD, InnateDB, Lit-BM-17; PMID 15588942]; Gata1 [HPRD, InnateDB; PMID 12202480]; Ldoc1 [HPRD, InnateDB, Lit-BM-17; PMID 15588942]; Mllt6 [HPRD, Lit-BM-17; PMID 15588942]; Sipa1l1 [HPRD, InnateDB, Lit-BM-17; PMID 15588942]; Spi1 [HPRD, InnateDB; PMID 12202480]; Ube2i [HPRD, InnateDB, Lit-BM-17; PMID 15588942]; Zmym2 [HPRD, InnateDB, Lit-BM-17; PMID 15588942]